One subsystem of EMBL GEMs Patulibacter americanus DSM 16676, a genome-scale metabolic model of Patulibacter americanus DSM 16676: 107 reactions and 46 genes.
The model file names no subsystems; reactions are grouped by the subsystem or pathway that their identifiers have in BiGG, VMH, KEGG or MetaCyc, so a group may be only a fragment of its pathway.

reaction | equation | compartment | EC | gene rule | PMID
3-oxoacyl-[acyl-carrier-protein] reductase (n-C4:0) | Acetoacetyl-ACP + H+ + NADPH <-> (3R)-3-Hydroxyacyl-[acyl-carrier protein] + NADP+ | cytosol | 1.1.1.100 | WP_022927472.1 or WP_022927498.1 or WP_022927530.1 or WP_022928196.1 or WP_051160511.1 | -
3-hydroxyacyl-[acyl-carrier-protein] dehydratase (n-C4:0) | (3R)-3-Hydroxyacyl-[acyl-carrier protein] -> But-2-enoyl-[acyl-carrier protein] + H2O | cytosol | 4.2.1.58 | - | -
Enoyl-[acyl-carrier-protein] reductase (NADH) (n-C4:0) | But-2-enoyl-[acyl-carrier protein] + H+ + NADH -> Butyryl-ACP (n-C4:0ACP) + NAD+ | cytosol | 2.3.1.- | - | -
3-oxoacyl-[acyl-carrier-protein] synthase (n-C6:0) | Butyryl-ACP (n-C4:0ACP) + H+ + Malonyl-[acyl-carrier protein] -> 3-Oxohexanoyl-[acyl-carrier protein] + Acyl carrier protein + CO2 | cytosol | 2.3.1.86 | WP_022928198.1 or WP_022929960.1 | -
3-oxoacyl-[acyl-carrier-protein] reductase (n-C6:0) | 3-Oxohexanoyl-[acyl-carrier protein] + H+ + NADPH <-> (R)-3-Hydroxyhexanoyl-[acyl-carrier protein] + NADP+ | cytosol | 2.3.1.86 | WP_022927472.1 or WP_022927498.1 or WP_022927530.1 or WP_022928196.1 or WP_051160511.1 | -
3-hydroxyacyl-[acyl-carrier-protein] dehydratase (n-C6:0) | (R)-3-Hydroxyhexanoyl-[acyl-carrier protein] -> H2O + Trans-Hex-2-enoyl-[acyl-carrier protein] | cytosol | 4.2.1.59 | - | -
Enoyl-[acyl-carrier-protein] reductase (NADH) (n-C6:0) | H+ + NADH + Trans-Hex-2-enoyl-[acyl-carrier protein] -> Hexanoyl-ACP (n-C6:0ACP) + NAD+ | cytosol | 2.3.1.- | - | -
3-oxoacyl-[acyl-carrier-protein] synthase (n-C8:0) | H+ + Hexanoyl-ACP (n-C6:0ACP) + Malonyl-[acyl-carrier protein] -> 3-Oxooctanoyl-[acyl-carrier protein] + Acyl carrier protein + CO2 | cytosol | 2.3.1.86 | WP_022928198.1 or WP_022929960.1 | -
3-oxoacyl-[acyl-carrier-protein] reductase (n-C8:0) | 3-Oxooctanoyl-[acyl-carrier protein] + H+ + NADPH <-> (R)-3-Hydroxyoctanoyl-[acyl-carrier protein] + NADP+ | cytosol | 2.3.1.86 | WP_022927472.1 or WP_022927498.1 or WP_022927530.1 or WP_022928196.1 or WP_051160511.1 | -
Acyl-[acyl-carrier-protein] synthetase (n-C14:0) | Acyl carrier protein + ATP + Tetradecanoate (n-C14:0) -> AMP + Myristoyl-ACP (n-C14:0ACP) + Diphosphate | cytosol | 6.2.1.20 | WP_028721489.1 | -
3-oxoacyl-[acyl-carrier-protein] synthase (n-C16:0) | H+ + Malonyl-[acyl-carrier protein] + Myristoyl-ACP (n-C14:0ACP) -> 3-Oxohexadecanoyl-[acyl-carrier protein] + Acyl carrier protein + CO2 | cytosol | 2.3.1.86 | WP_022928198.1 or WP_022929960.1 | -
3-oxoacyl-[acyl-carrier-protein] reductase (n-C16:0) | 3-Oxohexadecanoyl-[acyl-carrier protein] + H+ + NADPH <-> R-3-hydroxypalmitoyl-[acyl-carrier protein] + NADP+ | cytosol | 2.3.1.86 | WP_022927472.1 or WP_022927498.1 or WP_022927530.1 or WP_022928196.1 or WP_051160511.1 | -
3-hydroxyacyl-[acyl-carrier-protein] dehydratase (n-C16:0) | R-3-hydroxypalmitoyl-[acyl-carrier protein] -> H2O + Trans-Hexadec-2-enoyl-[acyl-carrier protein] | cytosol | 4.2.1.59 | - | -
Enoyl-[acyl-carrier-protein] reductase (NADPH) (n-C16:0) | H+ + NADPH + Trans-Hexadec-2-enoyl-[acyl-carrier protein] -> NADP+ + Palmitoyl-ACP (n-C16:0ACP) | cytosol | 1.3.1.10 | - | -
3-oxoacyl-[acyl-carrier-protein] synthase (n-C18:0) | H+ + Malonyl-[acyl-carrier protein] + Palmitoyl-ACP (n-C16:0ACP) -> 3-Oxooctadecanoyl-[acyl-carrier protein] + Acyl carrier protein + CO2 | cytosol | 2.3.1.41 | WP_022928198.1 or WP_022929960.1 | -
3-oxoacyl-[acyl-carrier-protein] reductase (n-C18:0) | 3-Oxooctadecanoyl-[acyl-carrier protein] + H+ + NADPH <-> (R)-3-Hydroxyoctadecanoyl-[acyl-carrier protein] + NADP+ | cytosol | 1.1.1.100 | WP_022927472.1 or WP_022927498.1 or WP_022927530.1 or WP_022928196.1 or WP_051160511.1 | -
3-hydroxyacyl-[acyl-carrier-protein] dehydratase (n-C18:0) | (R)-3-Hydroxyoctadecanoyl-[acyl-carrier protein] -> H2O + Trans-octadec-2-enoyl-[acyl-carrier protein] | cytosol | 4.2.1.61 | - | -
Enoyl-[acyl-carrier-protein] reductase (NADH) (n-C18:0) | H+ + NADH + Trans-octadec-2-enoyl-[acyl-carrier protein] -> NAD+ + Octadecanoyl-ACP (n-C18:0ACP) | cytosol | 1.3.1.9 | - | -
Acyl-[acyl-carrier-protein] synthetase  (n-C14:1) | Acyl carrier protein + ATP + Tetradecenoate (n-C14:1) -> AMP + Diphosphate + Cis-tetradec-7-enoyl-[acyl-carrier protein] (n-C14:1) | cytosol | 6.2.1.20 | WP_028721489.1 | -
3-oxoacyl-[acyl-carrier-protein] synthase (n-C16:1) | H+ + Malonyl-[acyl-carrier protein] + Cis-tetradec-7-enoyl-[acyl-carrier protein] (n-C14:1) -> 3-oxo-cis-palm-9-eoyl-[acyl-carrier protein] + Acyl carrier protein + CO2 | cytosol | 2.3.1.41 | WP_022928198.1 or WP_022929960.1 | -
3-oxoacyl-[acyl-carrier-protein] reductase (n-C16:1) | 3-oxo-cis-palm-9-eoyl-[acyl-carrier protein] + H+ + NADPH -> (R)-3-hydroxy-cis-palm-9-eoyl-[acyl-carrier protein] + NADP+ | cytosol | 1.1.1.100 | WP_022927472.1 or WP_022927498.1 or WP_022927530.1 or WP_022928196.1 or WP_051160511.1 | -
3-hydroxyacyl-[acyl-carrier-protein] dehydratase (n-C16:1) | (R)-3-hydroxy-cis-palm-9-eoyl-[acyl-carrier protein] -> H2O + Trans-3-cis-9-palmitoleoyl-[acyl-carrier protein] | cytosol | 4.2.1.61 | - | -
Enoyl-[acyl-carrier-protein] reductase (NADPH) (n-C16:1) | H+ + NADPH + Trans-3-cis-9-palmitoleoyl-[acyl-carrier protein] -> Cis-hexadec-9-enoyl-[acyl-carrier protein] (n-C16:1) + NADP+ | cytosol | 1.3.1.10 | - | -
3-oxoacyl-[acyl-carrier-protein] synthase (n-C18:1) | H+ + Cis-hexadec-9-enoyl-[acyl-carrier protein] (n-C16:1) + Malonyl-[acyl-carrier protein] -> 3-oxo-cis-vacc-11-enoyl-[acyl-carrier protein] + Acyl carrier protein + CO2 | cytosol | 2.3.1.179 | WP_022928198.1 or WP_022929960.1 | -
3-oxoacyl-[acyl-carrier-protein] reductase (n-C18:1) | 3-oxo-cis-vacc-11-enoyl-[acyl-carrier protein] + H+ + NADPH -> (R)-3-hydroxy-cis-vacc-11-enoyl-[acyl-carrier protein] + NADP+ | cytosol | 1.1.1.100 | WP_022927472.1 or WP_022927498.1 or WP_022927530.1 or WP_022928196.1 or WP_051160511.1 | -
3-hydroxyacyl-[acyl-carrier-protein] dehydratase (n-C18:1) | (R)-3-hydroxy-cis-vacc-11-enoyl-[acyl-carrier protein] -> H2O + Trans-3-cis-11-vacceoyl-[acyl-carrier protein] | cytosol | 4.2.1.61 | - | -
Enoyl-[acyl-carrier-protein] reductase (NADPH) (n-C18:1) | H+ + NADPH + Trans-3-cis-11-vacceoyl-[acyl-carrier protein] -> NADP+ + Cis-octadec-11-enoyl-[acyl-carrier protein] (n-C18:1) | cytosol | 1.3.1.10 | - | -
Acyl-[acyl-carrier-protein] synthetase  (n-C16:0) | Acyl carrier protein + ATP + Hexadecanoate (n-C16:0) -> AMP + Palmitoyl-ACP (n-C16:0ACP) + Diphosphate | cytosol | 6.2.1.20 | WP_028721489.1 | -
Acyl-[acyl-carrier-protein] synthetase  (n-C16:1) | Acyl carrier protein + ATP + Hexadecenoate (n-C16:1) -> AMP + Cis-hexadec-9-enoyl-[acyl-carrier protein] (n-C16:1) + Diphosphate | cytosol | - | WP_028721489.1 | -
Acyl-[acyl-carrier-protein] synthetase  (n-C18:1) | Acyl carrier protein + ATP + Octadecenoate (n-C18:1) -> AMP + Cis-octadec-11-enoyl-[acyl-carrier protein] (n-C18:1) + Diphosphate | cytosol | - | WP_028721489.1 | -
Acyl-[acyl-carrier-protein] synthetase  (n-C18:0) | Acyl carrier protein + ATP + Octadecanoate (n-C18:0) -> AMP + Octadecanoyl-ACP (n-C18:0ACP) + Diphosphate | cytosol | 6.2.1.20 | WP_028721489.1 | -
Acyl-[acyl-carrier-protein] synthetase  (n-C12:0) | Acyl carrier protein + ATP + Dodecanoate (n-C12:0) -> AMP + Dodecanoyl-ACP (n-C12:0ACP) + Diphosphate | cytosol | 6.2.1. | WP_028721489.1 | -
3-oxoacyl-[acyl-carrier-protein] synthase (n-C14:0) | Dodecanoyl-ACP (n-C12:0ACP) + H+ + Malonyl-[acyl-carrier protein] -> 3-Oxotetradecanoyl-[acyl-carrier protein] + Acyl carrier protein + CO2 | cytosol | 2.3.1.86 | WP_022928198.1 or WP_022929960.1 | -
3-oxoacyl-[acyl-carrier-protein] reductase (n-C14:0) | 3-Oxotetradecanoyl-[acyl-carrier protein] + H+ + NADPH <-> (R)-3-Hydroxytetradecanoyl-[acyl-carrier protein] + NADP+ | cytosol | 2.3.1.86 | WP_022927472.1 or WP_022927498.1 or WP_022927530.1 or WP_022928196.1 or WP_051160511.1 | -
3-hydroxyacyl-[acyl-carrier-protein] dehydratase (n-C14:0) | (R)-3-Hydroxytetradecanoyl-[acyl-carrier protein] -> H2O + Trans-Tetradec-2-enoyl-[acyl-carrier protein] | cytosol | 4.2.1.59 | - | -
Enoyl-[acyl-carrier-protein] reductase (NADPH) (n-C14:0) | H+ + NADPH + Trans-Tetradec-2-enoyl-[acyl-carrier protein] -> Myristoyl-ACP (n-C14:0ACP) + NADP+ | cytosol | 2.3.1.86 | - | -
Acyl-[acyl-carrier-protein] synthetase  (n-C10:0) | Acyl carrier protein + ATP + Decanoate (n-C10:0) -> AMP + Decanoyl-ACP (n-C10:0ACP) + Diphosphate | cytosol | 6.2.1.20 | WP_028721489.1 | -
3-oxoacyl-[acyl-carrier-protein] synthase (n-C12:0) | Decanoyl-ACP (n-C10:0ACP) + H+ + Malonyl-[acyl-carrier protein] -> 3-Oxododecanoyl-[acyl-carrier protein] + Acyl carrier protein + CO2 | cytosol | 2.3.1.86 | WP_022928198.1 or WP_022929960.1 | -
3-oxoacyl-[acyl-carrier-protein] reductase (n-C12:0) | 3-Oxododecanoyl-[acyl-carrier protein] + H+ + NADPH <-> (R)-3-Hydroxydodecanoyl-[acyl-carrier protein] + NADP+ | cytosol | 2.3.1.86 | WP_022927472.1 or WP_022927498.1 or WP_022927530.1 or WP_022928196.1 or WP_051160511.1 | -
Acyl-[acyl-carrier-protein] synthetase  (n-C8:0) | Acyl carrier protein + ATP + Octanoate (n-C8:0) -> AMP + Octanoyl-ACP (n-C8:0ACP) + Diphosphate | cytosol | 6.2.1. | WP_028721489.1 | -
3-oxoacyl-[acyl-carrier-protein] synthase (n-C10:0) | H+ + Malonyl-[acyl-carrier protein] + Octanoyl-ACP (n-C8:0ACP) -> 3-Oxodecanoyl-[acyl-carrier protein] + Acyl carrier protein + CO2 | cytosol | 2.3.1.86 | WP_022928198.1 or WP_022929960.1 | -
3-oxoacyl-[acyl-carrier-protein] reductase (n-C10:0) | 3-Oxodecanoyl-[acyl-carrier protein] + H+ + NADPH <-> (R)-3-Hydroxydecanoyl-[acyl-carrier protein] + NADP+ | cytosol | 2.3.1.86 | WP_022927472.1 or WP_022927498.1 or WP_022927530.1 or WP_022928196.1 or WP_051160511.1 | -
3-hydroxyacyl-[acyl-carrier-protein] dehydratase (n-C10:0) | (R)-3-Hydroxydecanoyl-[acyl-carrier protein] -> H2O + Trans-Dec-2-enoyl-[acyl-carrier protein] | cytosol | 4.2.1.59 | - | -
Trans-2-decenoyl-ACP isomerase | Trans-Dec-2-enoyl-[acyl-carrier protein] <-> Cis-dec-3-enoyl-[acyl-carrier protein] (n-C10:1) | cytosol | - | - | -
3-oxoacyl-[acyl-carrier-protein] synthase (n-C12:1) | Cis-dec-3-enoyl-[acyl-carrier protein] (n-C10:1) + H+ + Malonyl-[acyl-carrier protein] -> 3-oxo-cis-dodec-5-enoyl-[acyl-carrier protein] + Acyl carrier protein + CO2 | cytosol | 2.3.1.41 | WP_022928198.1 or WP_022929960.1 | -
3-oxoacyl-[acyl-carrier-protein] reductase (n-C12:1) | 3-oxo-cis-dodec-5-enoyl-[acyl-carrier protein] + H+ + NADPH -> (R)-3-hydroxy-cis-dodec-5-enoyl-[acyl-carrier protein] + NADP+ | cytosol | 1.1.1.100 | WP_022927472.1 or WP_022927498.1 or WP_022927530.1 or WP_022928196.1 or WP_051160511.1 | -
3-hydroxyacyl-[acyl-carrier-protein] dehydratase (n-C12:1) | (R)-3-hydroxy-cis-dodec-5-enoyl-[acyl-carrier protein] -> H2O + Trans-3-cis-5-dodecenoyl-[acyl-carrier protein] | cytosol | 4.2.1.61 | - | -
Enoyl-[acyl-carrier-protein] reductase (NADPH) (n-C12:1) | H+ + NADPH + Trans-3-cis-5-dodecenoyl-[acyl-carrier protein] -> Cis-dodec-5-enoyl-[acyl-carrier protein] (n-C12:1) + NADP+ | cytosol | 1.3.1.10 | - | -
3-oxoacyl-[acyl-carrier-protein] synthase (n-C14:1) | Cis-dodec-5-enoyl-[acyl-carrier protein] (n-C12:1) + H+ + Malonyl-[acyl-carrier protein] -> 3-oxo-cis-myristol-7-eoyl-[acyl-carrier protein] + Acyl carrier protein + CO2 | cytosol | 2.3.1.41 | WP_022928198.1 or WP_022929960.1 | -
3-oxoacyl-[acyl-carrier-protein] reductase (n-C14:1) | 3-oxo-cis-myristol-7-eoyl-[acyl-carrier protein] + H+ + NADPH -> (R)-3-hydroxy-cis-myristol-7-eoyl-[acyl-carrier protein] + NADP+ | cytosol | 1.1.1.100 | WP_022927472.1 or WP_022927498.1 or WP_022927530.1 or WP_022928196.1 or WP_051160511.1 | -
3-hydroxyacyl-[acyl-carrier-protein] dehydratase (n-C14:1) | (R)-3-hydroxy-cis-myristol-7-eoyl-[acyl-carrier protein] -> H2O + Trans-3-cis-7-myristoleoyl-[acyl-carrier protein] | cytosol | 4.2.1.61 | - | -
Enoyl-[acyl-carrier-protein] reductase (NADPH) (n-C14:1) | H+ + NADPH + Trans-3-cis-7-myristoleoyl-[acyl-carrier protein] -> NADP+ + Cis-tetradec-7-enoyl-[acyl-carrier protein] (n-C14:1) | cytosol | 1.3.1.10 | - | -
D-alanine-D-alanine ligase (reversible) | 2 D-Alanine + ATP <-> ADP + D-Alanyl-D-alanine + H+ + Phosphate | cytosol | 6.3.2.4 | WP_022930093.1 or WP_022930122.1 | -
UDP-N-acetylmuramoyl-L-alanyl-D-glutamyl-meso-2,6-diaminopimeloyl-D-alanyl-D-alanine synthetase | D-Alanyl-D-alanine + ATP + UDP-N-acetylmuramoyl-L-alanyl-D-gamma-glutamyl-meso-2,6-diaminopimelate -> ADP + H+ + Phosphate + UDP-N-acetylmuramoyl-L-alanyl-D-glutamyl-meso-2,6-diaminopimeloyl-D-alanyl-D-alanine | cytosol | 6.3.2.10 | WP_022930676.1 | -
Phospho-N-acetylmuramoyl-pentapeptide-transferase (meso-2,6-diaminopimelate) | Undecaprenyl phosphate + UDP-N-acetylmuramoyl-L-alanyl-D-glutamyl-meso-2,6-diaminopimeloyl-D-alanyl-D-alanine -> Undecaprenyl-diphospho-N-acetylmuramoyl-L-alanyl-D-glutamyl-meso-2,6-diaminopimeloyl-D-alanyl-D-alanine + UMP | cytosol | 2.7.8.13 | WP_022930677.1 | -
UDP-N-acetylglucosamine-N-acetylmuramyl-(pentapeptide)pyrophosphoryl-undecaprenol N-acetylglucosamine transferase | UDP-N-acetyl-D-glucosamine + Undecaprenyl-diphospho-N-acetylmuramoyl-L-alanyl-D-glutamyl-meso-2,6-diaminopimeloyl-D-alanyl-D-alanine -> H+ + Undecaprenyl-diphospho-N-acetylmuramoyl-(N-acetylglucosamine)-L-ala-D-glu-meso-2,6-diaminopimeloyl-D-ala-D-ala + UDP | cytosol | 2.4.1.227 | WP_051160629.1 | -
Fatty-acid-CoA ligase (decanoate transport via vectoral Co-A coupling) | ATP [cytosol] + CoA [cytosol] + Decanoate (n-C10:0) [periplasm] + H+ [periplasm] -> AMP [cytosol] + Decanoyl-CoA (n-C10:0CoA) [cytosol] + H+ [cytosol] + Diphosphate [cytosol] | several | - | WP_022926836.1 or WP_022928414.1 or WP_022929737.1 or WP_022930545.1 or WP_028721861.1 or WP_084630126.1 | -
Fatty-acid-CoA thioesterase (decanoate) | Decanoyl-CoA (n-C10:0CoA) + H2O -> CoA + Decanoate (n-C10:0) + H+ | cytosol | 3.1.2.2 | - | -
Fatty-acid-CoA ligase (dodecanoate transport via vectoral Co-A coupling) | ATP [cytosol] + CoA [cytosol] + Dodecanoate (n-C12:0) [periplasm] + H+ [periplasm] -> AMP [cytosol] + Dodecanoyl-CoA (n-C12:0CoA) [cytosol] + H+ [cytosol] + Diphosphate [cytosol] | several | - | WP_022926836.1 or WP_022928414.1 or WP_022929737.1 or WP_022930545.1 or WP_028721861.1 or WP_084630126.1 | -
Fatty-acid-CoA ligase (tetradecanoate transport via vectoral Co-A coupling) | ATP [cytosol] + CoA [cytosol] + H+ [periplasm] + Tetradecanoate (n-C14:0) [periplasm] -> AMP [cytosol] + H+ [cytosol] + Diphosphate [cytosol] + Tetradecanoyl-CoA (n-C14:0CoA) [cytosol] | several | - | WP_022926836.1 or WP_022928414.1 or WP_022929737.1 or WP_022930545.1 or WP_028721861.1 or WP_084630126.1 | -
Fatty-acid-CoA thioesterase (tetradecanoate) | H2O + Tetradecanoyl-CoA (n-C14:0CoA) -> CoA + H+ + Tetradecanoate (n-C14:0) | cytosol | 3.1.2.2 | - | -
Fatty-acid-CoA ligase (tetradecenoate transport via vectoral Co-A coupling) | ATP [cytosol] + CoA [cytosol] + H+ [periplasm] + Tetradecenoate (n-C14:1) [periplasm] -> AMP [cytosol] + H+ [cytosol] + Diphosphate [cytosol] + Tetradecenoyl-CoA (n-C14:1CoA) [cytosol] | several | - | WP_022926836.1 or WP_022928414.1 or WP_022929737.1 or WP_022930545.1 or WP_028721861.1 | -
Fatty-acid-CoA thioesterase (tetradecenoate) | H2O + Tetradecenoyl-CoA (n-C14:1CoA) -> CoA + H+ + Tetradecenoate (n-C14:1) | cytosol | - | - | -
Fatty-acid-CoA ligase (hexadecanoate transport via vectoral Co-A coupling) | ATP [cytosol] + CoA [cytosol] + H+ [periplasm] + Hexadecanoate (n-C16:0) [periplasm] -> AMP [cytosol] + H+ [cytosol] + Palmitoyl-CoA (n-C16:0CoA) [cytosol] + Diphosphate [cytosol] | several | - | WP_022926836.1 or WP_022928414.1 or WP_022929737.1 or WP_022930545.1 or WP_028721861.1 or WP_084630126.1 | -
Fatty-acid-CoA thioesterase (hexadecanoate) | H2O + Palmitoyl-CoA (n-C16:0CoA) -> CoA + H+ + Hexadecanoate (n-C16:0) | cytosol | 3.1.2.22 | - | -
Fatty-acid-CoA ligase (hexadecenoate transport via vectoral Co-A coupling) | ATP [cytosol] + CoA [cytosol] + H+ [periplasm] + Hexadecenoate (n-C16:1) [periplasm] -> AMP [cytosol] + H+ [cytosol] + Hexadecenoyl-CoA (n-C16:1CoA) [cytosol] + Diphosphate [cytosol] | several | - | WP_022926836.1 or WP_022928414.1 or WP_022929737.1 or WP_022930545.1 or WP_028721861.1 | -
Fatty-acid-CoA thioesterase (hexadecenoate) | H2O + Hexadecenoyl-CoA (n-C16:1CoA) -> CoA + H+ + Hexadecenoate (n-C16:1) | cytosol | - | - | -
Fatty-acid-CoA ligase (octadecanoate transport via vectoral Co-A coupling) | ATP [cytosol] + CoA [cytosol] + H+ [periplasm] + Octadecanoate (n-C18:0) [periplasm] -> AMP [cytosol] + H+ [cytosol] + Diphosphate [cytosol] + Stearoyl-CoA (n-C18:0CoA) [cytosol] | several | - | WP_022926836.1 or WP_022928414.1 or WP_022929737.1 or WP_022930545.1 or WP_028721861.1 | -
Fatty-acid-CoA ligase (octadecenoate transport via vectoral Co-A coupling) | ATP [cytosol] + CoA [cytosol] + H+ [periplasm] + Octadecenoate (n-C18:1) [periplasm] -> AMP [cytosol] + H+ [cytosol] + Octadecenoyl-CoA (n-C18:1CoA) [cytosol] + Diphosphate [cytosol] | several | - | WP_022926836.1 or WP_022928414.1 or WP_022929737.1 or WP_022930545.1 or WP_028721861.1 | -
Fatty-acid-CoA thioesterase (octadecenoate) | H2O + Octadecenoyl-CoA (n-C18:1CoA) -> CoA + H+ + Octadecenoate (n-C18:1) | cytosol | - | - | -
Fatty-acid-CoA ligase (hexanoate transport via vectoral Co-A coupling) | ATP [cytosol] + CoA [cytosol] + H+ [periplasm] + Hexanoate (n-C6:0) [periplasm] -> AMP [cytosol] + H+ [cytosol] + Hexanoyl-CoA (n-C6:0CoA) [cytosol] + Diphosphate [cytosol] | several | - | WP_022926836.1 or WP_022928414.1 or WP_022929737.1 or WP_022930545.1 or WP_028721861.1 or WP_084630126.1 | -
Fatty-acid-CoA thioesterase (hexanoate) | H2O + Hexanoyl-CoA (n-C6:0CoA) -> CoA + H+ + Hexanoate (n-C6:0) | cytosol | - | - | -
Fatty-acid-CoA ligase (octanoate transport via vectoral Co-A coupling) | ATP [cytosol] + CoA [cytosol] + H+ [periplasm] + Octanoate (n-C8:0) [periplasm] -> AMP [cytosol] + H+ [cytosol] + Octanoyl-CoA (n-C8:0CoA) [cytosol] + Diphosphate [cytosol] | several | - | WP_022926836.1 or WP_022928414.1 or WP_022929737.1 or WP_022930545.1 or WP_028721861.1 or WP_084630126.1 | -
Fatty-acid-CoA thioesterase (octanoate) | H2O + Octanoyl-CoA (n-C8:0CoA) -> CoA + H+ + Octanoate (n-C8:0) | cytosol | - | - | -
Glucosamine-1-phosphate N-acetyltransferase | Acetyl-CoA + D-Glucosamine 1-phosphate -> N-Acetyl-D-glucosamine 1-phosphate + CoA + H+ | cytosol | 2.3.1.157 | WP_022929533.1 | -
UDP-N-acetylglucosamine diphosphorylase | N-Acetyl-D-glucosamine 1-phosphate + H+ + UTP -> Diphosphate + UDP-N-acetyl-D-glucosamine | cytosol | 2.7.7.23 | WP_022929533.1 | -
UDP-N-acetylglucosamine 1-carboxyvinyltransferase | Phosphoenolpyruvate + UDP-N-acetyl-D-glucosamine -> Phosphate + UDP-N-acetyl-3-O-(1-carboxyvinyl)-D-glucosamine | cytosol | 2.5.1.7 | WP_022930511.1 | -
UDP-N-acetylenolpyruvoylglucosamine reductase | H+ + NADPH + UDP-N-acetyl-3-O-(1-carboxyvinyl)-D-glucosamine -> NADP+ + UDP-N-acetylmuramate | cytosol | 1.3.1.98 | WP_084629663.1 | -
UDP-N-acetylmuramoyl-L-alanine synthetase | L-Alanine + ATP + UDP-N-acetylmuramate -> ADP + H+ + Phosphate + UDP-N-acetylmuramoyl-L-alanine | cytosol | 6.3.2.8 | WP_022930681.1 | -
UDP-N-acetylmuramoyl-L-alanyl-D-glutamate synthetase | ATP + D-Glutamate + UDP-N-acetylmuramoyl-L-alanine -> ADP + H+ + Phosphate + UDP-N-acetylmuramoyl-L-alanyl-D-glutamate | cytosol | 6.3.2.9 | WP_084629221.1 | -
UDP-N-acetylmuramoyl-L-alanyl-D-glutamyl-meso-2,6-diaminopimelate synthetase | Meso-2,6-Diaminoheptanedioate + ATP + UDP-N-acetylmuramoyl-L-alanyl-D-glutamate -> ADP + H+ + Phosphate + UDP-N-acetylmuramoyl-L-alanyl-D-gamma-glutamyl-meso-2,6-diaminopimelate | cytosol | 6.3.2.13 | WP_022930675.1 or WP_084629901.1 | -
Alpha-D-glucose cytidylyltransferase | CTP + D-Glucose 1-phosphate + H+ <-> Diphosphate + CDP-glucose | cytosol | 2.7.7.33 | WP_028721596.1 | -
CDP glucose 4 6 dehydratase | CDP-glucose -> H2O + CDP-4-dehydro-6-deoxy-D-glucose | cytosol | 4.2.1.45 | - | -
CDP 4 dehydro 6 deoxyglucose reductase | H+ + NADH + CDP-4-dehydro-6-deoxy-D-glucose -> H2O + NAD+ + CDP-4-dehydro-3-6-dideoxy-D-glucose | cytosol | - | - | -
CDP abequose synthase | H+ + NADH + CDP-4-dehydro-3-6-dideoxy-D-glucose -> NAD+ + CDP-abequose | cytosol | - | - | -
Abequosyl transferase | CDP-abequose + Undecaprenyl diphosphate galactose-rhamnose-mannose -> CDP + H+ + Undecaprenyl diphosphate galactose-rhamnose-mannose-abequose | cytosol | - | - | -
O-antigen Acetyl-Transferase | Acetyl-CoA + Undecaprenyl diphosphate galactose-rhamnose-mannose-abequose -> CoA + Undecaprenyl diphosphate galactose-rhamnose-mannose-abequose-acetyl | cytosol | - | - | -
Glucose-1-phosphate thymidylyltransferase | DTTP + D-Glucose 1-phosphate + H+ -> DTDPglucose + Diphosphate | cytosol | 2.7.7.24 | WP_022928951.1 or WP_028721596.1 | -
DTDPglucose 4,6-dehydratase | DTDPglucose -> DTDP-4-dehydro-6-deoxy-D-glucose + H2O | cytosol | 4.2.1.46 | WP_022928693.1 or WP_022929504.1 or WP_022929826.1 | -
DTDP-4-dehydrorhamnose 3,5-epimerase | DTDP-4-dehydro-6-deoxy-D-glucose -> DTDP-4-dehydro-6-deoxy-L-mannose | cytosol | 5.1.3.13 | WP_022928937.1 | -
DTDP-4-dehydrorhamnose reductase | DTDP-4-dehydro-6-deoxy-L-mannose + H+ + NADPH -> DTDP-L-rhamnose + NADP+ | cytosol | 1.1.1.133 | WP_022930079.1 | -
Rhamnosyl transferase | DTDP-L-rhamnose + Undecaprenyl diphosphate galactose -> DTDP + H+ + Undecaprenyl diphosphate galactose-rhamnose | cytosol | - | - | -
Mannosyl transferase | GDP-D-mannose + Undecaprenyl diphosphate galactose-rhamnose -> GDP + H+ + Undecaprenyl diphosphate galactose-rhamnose-mannose | cytosol | - | - | -
UTP-glucose-1-phosphate uridylyltransferase (irreversible) | D-Glucose 1-phosphate + H+ + UTP -> Diphosphate + UDPglucose | cytosol | 2.7.7.9 | WP_022929832.1 | -
UDPglucose 6-dehydrogenase | H2O + 2 NAD+ + UDPglucose -> 3 H+ + 2 NADH + UDP-D-glucuronate | cytosol | 1.1.1.22 | WP_022928901.1 or WP_022930567.1 | -
Glutamine-fructose-6-phosphate transaminase | D-Fructose 6-phosphate + L-Glutamine -> D-Glucosamine 6-phosphate + L-Glutamate | cytosol | 2.6.1.16 | WP_022928942.1 | -
Phosphoglucosamine mutase | D-Glucosamine 1-phosphate <-> D-Glucosamine 6-phosphate | cytosol | 5.4.2.10 | WP_022927680.1 | -
Murein D,D-carboxypeptidase (murein5px4p) (periplasm) | H2O + Two disacharide linked murein units, pentapeptide crosslinked tetrapeptide (A2pm->D-ala) (middle of chain) -> D-Alanine + Two disacharide linked murein units, tetrapeptide corsslinked tetrapeptide (A2pm->D-ala) (middle of chain) | extracellular space | 3.4.16.4 | WP_028721447.1 | -
Murein D,D-carboxypeptidase (murein5px4px4p) (periplasm) | H2O + Three disacharide linked murein units (pentapeptide crosslinked tetrapeptide (A2pm->D-ala) tetrapeptide corsslinked tetrapeptide (A2pm->D-ala)) (middle of chain) -> D-Alanine + Three disacharide linked murein units (tetrapeptide crosslinked tetrapeptide (A2pm->D-ala) & tetrapeptide corsslinked tetrapeptide (A2pm->D-ala)) (middle of chain) | extracellular space | 3.4.16.4 | WP_028721447.1 | -
Murein D,D-carboxypeptidase (murein5p5p) (periplasm) | H2O + Two linked disacharide pentapeptide murein units (uncrosslinked, middle of chain) -> D-Alanine + Two linked disacharide pentapeptide and tetrapeptide murein units (uncrosslinked, middle of chain) | extracellular space | 3.4.16.4 | WP_028721447.1 | -
Murein D,D-carboxypeptidase (murein5p4p) (periplasm) | H2O + Two linked disacharide pentapeptide and tetrapeptide murein units (uncrosslinked, middle of chain) -> D-Alanine + Two linked disacharide tetrapeptide murein units (uncrosslinked, middle of chain) | extracellular space | 3.4.16.4 | WP_028721447.1 | -
Murein D,D-carboxypeptidase (murein5p3p) (periplasm) | H2O + Two linked disacharide pentapeptide and tripeptide murein units (uncrosslinked, middle of chain) -> D-Alanine + Two linked disacharide tetrapeptide and tripeptide murein units (uncrosslinked, middle of chain) | extracellular space | 3.4.16.4 | WP_028721447.1 | -
Myo-inositol 1-phosphatase | H2O + 1D-myo-Inositol 1-phosphate -> Myo-Inositol + Phosphate | cytosol | 3.1.3.25 | WP_022929952.1 or WP_022930502.1 or WP_084629535.1 | -
Undecaprenyl-diphosphatase | H2O + Undecaprenyl diphosphate -> H+ + Phosphate + Undecaprenyl phosphate | cytosol | - | WP_022929621.1 or WP_084630165.1 | -
Undecaprenol-phosphate galactosephosphotransferase | 2 H+ + Undecaprenyl phosphate + UDPgalactose -> UMP + Undecaprenyl diphosphate galactose | cytosol | - | - | -
GDP-mannose phyrophosphatase | GDP-D-mannose + H2O -> GMP + 2 H+ + D-Mannose 1-phosphate | cytosol | 3.6.1.21 | WP_022928026.1 | -
Mannose-1-phosphate guanylyltransferase (GDP) | GDP + H+ + D-Mannose 1-phosphate -> GDP-D-mannose + Phosphate | cytosol | 2.7.7.22 | WP_022930650.1 | -

Genes: WP_022927472.1, WP_022927498.1, WP_022927530.1, WP_022928196.1, WP_051160511.1, WP_022928198.1, WP_022929960.1, WP_028721489.1, WP_022930093.1, WP_022930122.1, WP_022926836.1, WP_022928414.1, WP_022929737.1, WP_022930545.1, WP_028721861.1, WP_084630126.1, WP_022929533.1, WP_028721596.1, WP_022928951.1, WP_022929832.1, WP_022928026.1, WP_022928942.1, WP_022930650.1, WP_028721447.1, WP_022929952.1, WP_022930502.1, WP_084629535.1, WP_022930677.1, WP_022927680.1, WP_022928937.1, WP_022930079.1, WP_022928693.1, WP_022929504.1, WP_022929826.1, WP_022930675.1, WP_084629901.1, WP_022930511.1, WP_051160629.1, WP_084629221.1, WP_022930681.1, WP_084629663.1, WP_022929621.1, WP_084630165.1, WP_022928901.1, WP_022930567.1, WP_022930676.1

Subsystem: Cell Envelope Biosynthesis